Organism: Phaseolus vulgaris
Source: PlantRegMap (part 2 of 3)
Method: promoter scan with the factor's binding motif, no further support

Genes with the motif in their promoter, continued:
Phvul.003G277800, Phvul.003G278400, Phvul.003G278800, Phvul.003G279200, Phvul.003G279400, Phvul.003G280300, Phvul.003G280700, Phvul.003G283700, Phvul.003G284000, Phvul.003G284300, Phvul.003G285200, Phvul.003G286000, Phvul.003G286100, Phvul.003G287000, Phvul.003G288100, Phvul.003G288200, Phvul.003G288800, Phvul.003G289600, Phvul.003G289800, Phvul.003G291000, Phvul.003G291800, Phvul.003G292800, Phvul.003G293000, Phvul.003G293300, Phvul.003G294200,
Phvul.003G295400, Phvul.003G295800, Phvul.003G296100, Phvul.003G296600, Phvul.003G296800, Phvul.003G296900, Phvul.004G001300, Phvul.004G001400, Phvul.004G004100, Phvul.004G004600, Phvul.004G004700, Phvul.004G006500, Phvul.004G006700, Phvul.004G007500, Phvul.004G007600, Phvul.004G009200, Phvul.004G010700, Phvul.004G010900, Phvul.004G011400, Phvul.004G011800, Phvul.004G012700, Phvul.004G013700, Phvul.004G013800, Phvul.004G017600, Phvul.004G017900,
Phvul.004G019300, Phvul.004G020000, Phvul.004G020100, Phvul.004G020300, Phvul.004G020400, Phvul.004G020600, Phvul.004G020700, Phvul.004G020900, Phvul.004G021600, Phvul.004G021800, Phvul.004G024900, Phvul.004G025000, Phvul.004G025200, Phvul.004G025300, Phvul.004G026900, Phvul.004G027100, Phvul.004G028900, Phvul.004G030200, Phvul.004G031500, Phvul.004G031700, Phvul.004G033800, Phvul.004G033900, Phvul.004G037100, Phvul.004G037200, Phvul.004G037500,
Phvul.004G038400, Phvul.004G039300, Phvul.004G039700, Phvul.004G039800, Phvul.004G042100, Phvul.004G042300, Phvul.004G042700, Phvul.004G044800, Phvul.004G047400, Phvul.004G048000, Phvul.004G048200, Phvul.004G048300, Phvul.004G048700, Phvul.004G049000, Phvul.004G050600, Phvul.004G051000, Phvul.004G052500, Phvul.004G054000, Phvul.004G054500, Phvul.004G055500, Phvul.004G056900, Phvul.004G057400, Phvul.004G060600, Phvul.004G060900, Phvul.004G061000,
Phvul.004G061400, Phvul.004G061500, Phvul.004G061600, Phvul.004G062000, Phvul.004G062100, Phvul.004G062200, Phvul.004G062300, Phvul.004G062500, Phvul.004G064700, Phvul.004G065600, Phvul.004G066300, Phvul.004G067800, Phvul.004G067900, Phvul.004G070600, Phvul.004G071600, Phvul.004G073900, Phvul.004G076400, Phvul.004G077200, Phvul.004G078100, Phvul.004G080000, Phvul.004G080200, Phvul.004G080700, Phvul.004G081000, Phvul.004G081600, Phvul.004G081700,
Phvul.004G082900, Phvul.004G083100, Phvul.004G084800, Phvul.004G086300, Phvul.004G089400, Phvul.004G090600, Phvul.004G091300, Phvul.004G091900, Phvul.004G092400, Phvul.004G093400, Phvul.004G093700, Phvul.004G093900, Phvul.004G094000, Phvul.004G094200, Phvul.004G096000, Phvul.004G098100, Phvul.004G098900, Phvul.004G099000, Phvul.004G099100, Phvul.004G099300, Phvul.004G099400, Phvul.004G099500, Phvul.004G099600, Phvul.004G101000, Phvul.004G103600,
Phvul.004G104000, Phvul.004G104100, Phvul.004G104300, Phvul.004G108200, Phvul.004G108900, Phvul.004G109000, Phvul.004G113200, Phvul.004G114000, Phvul.004G115100, Phvul.004G115300, Phvul.004G115600, Phvul.004G116000, Phvul.004G116100, Phvul.004G117200, Phvul.004G117300, Phvul.004G117700, Phvul.004G118200, Phvul.004G119800, Phvul.004G121200, Phvul.004G121300, Phvul.004G121400, Phvul.004G122100, Phvul.004G122800, Phvul.004G123200, Phvul.004G123500,
Phvul.004G124300, Phvul.004G124400, Phvul.004G125900, Phvul.004G126600, Phvul.004G127200, Phvul.004G127300, Phvul.004G127600, Phvul.004G127700, Phvul.004G127900, Phvul.004G128300, Phvul.004G129300, Phvul.004G129600, Phvul.004G129800, Phvul.004G130900, Phvul.004G132800, Phvul.004G135400, Phvul.004G135500, Phvul.004G135600, Phvul.004G136900, Phvul.004G138300, Phvul.004G139500, Phvul.004G139700, Phvul.004G139900, Phvul.004G140700, Phvul.004G140800,
Phvul.004G141800, Phvul.004G143400, Phvul.004G144000, Phvul.004G144500, Phvul.004G145200, Phvul.004G146200, Phvul.004G146700, Phvul.004G147200, Phvul.004G147800, Phvul.004G150500, Phvul.004G150600, Phvul.004G151700, Phvul.004G151900, Phvul.004G153500, Phvul.004G154300, Phvul.004G154400, Phvul.004G156300, Phvul.004G157000, Phvul.004G157100, Phvul.004G157300, Phvul.004G157600, Phvul.004G158000, Phvul.004G158400, Phvul.004G158700, Phvul.004G160500,
Phvul.004G160800, Phvul.004G161000, Phvul.004G161900, Phvul.004G162400, Phvul.004G162600, Phvul.004G163100, Phvul.004G163800, Phvul.004G165400, Phvul.004G168600, Phvul.004G168800, Phvul.004G170700, Phvul.004G170800, Phvul.004G173300, Phvul.004G174200, Phvul.004G174900, Phvul.004G175100, Phvul.004G175400, Phvul.004G176300, Phvul.004G177300, Phvul.004G177900, Phvul.004G178300, Phvul.004G178600, Phvul.005G000600, Phvul.005G001400, Phvul.005G003600,
Phvul.005G005300, Phvul.005G005600, Phvul.005G005800, Phvul.005G005900, Phvul.005G008300, Phvul.005G008500, Phvul.005G010100, Phvul.005G010600, Phvul.005G010800, Phvul.005G011500, Phvul.005G012100, Phvul.005G012800, Phvul.005G012900, Phvul.005G016000, Phvul.005G018500, Phvul.005G019400, Phvul.005G020400, Phvul.005G021700, Phvul.005G023200, Phvul.005G023700, Phvul.005G024300, Phvul.005G024600, Phvul.005G024700, Phvul.005G026200, Phvul.005G026700,
Phvul.005G026800, Phvul.005G027800, Phvul.005G027900, Phvul.005G030100, Phvul.005G033400, Phvul.005G034900, Phvul.005G035900, Phvul.005G036300, Phvul.005G036700, Phvul.005G039300, Phvul.005G040000, Phvul.005G040700, Phvul.005G041000, Phvul.005G043100, Phvul.005G043300, Phvul.005G045700, Phvul.005G046600, Phvul.005G046800, Phvul.005G047700, Phvul.005G048400, Phvul.005G049300, Phvul.005G050700, Phvul.005G051100, Phvul.005G051300, Phvul.005G052200,
Phvul.005G054200, Phvul.005G054300, Phvul.005G054600, Phvul.005G054900, Phvul.005G057000, Phvul.005G057600, Phvul.005G057800, Phvul.005G059500, Phvul.005G060200, Phvul.005G060500, Phvul.005G061100, Phvul.005G062000, Phvul.005G063600, Phvul.005G063900, Phvul.005G064300, Phvul.005G065200, Phvul.005G065300, Phvul.005G067100, Phvul.005G067300, Phvul.005G067500, Phvul.005G067700, Phvul.005G068800, Phvul.005G070100, Phvul.005G070500, Phvul.005G071100,
Phvul.005G071200, Phvul.005G071600, Phvul.005G074500, Phvul.005G076400, Phvul.005G076500, Phvul.005G077500, Phvul.005G077700, Phvul.005G079400, Phvul.005G081400, Phvul.005G082200, Phvul.005G082900, Phvul.005G083800, Phvul.005G084500, Phvul.005G084600, Phvul.005G084700, Phvul.005G085100, Phvul.005G085300, Phvul.005G085700, Phvul.005G087400, Phvul.005G087500, Phvul.005G088000, Phvul.005G088900, Phvul.005G089600, Phvul.005G090500, Phvul.005G091100,
Phvul.005G092900, Phvul.005G093700, Phvul.005G094500, Phvul.005G095100, Phvul.005G097300, Phvul.005G097700, Phvul.005G099800, Phvul.005G100500, Phvul.005G101300, Phvul.005G101500, Phvul.005G103600, Phvul.005G103900, Phvul.005G104800, Phvul.005G106600, Phvul.005G107500, Phvul.005G108700, Phvul.005G109800, Phvul.005G110100, Phvul.005G111200, Phvul.005G112800, Phvul.005G114100, Phvul.005G114600, Phvul.005G115800, Phvul.005G117300, Phvul.005G117600,
Phvul.005G118600, Phvul.005G118700, Phvul.005G119200, Phvul.005G121100, Phvul.005G121900, Phvul.005G122300, Phvul.005G122400, Phvul.005G125000, Phvul.005G125700, Phvul.005G126000, Phvul.005G126800, Phvul.005G128100, Phvul.005G128300, Phvul.005G129200, Phvul.005G130200, Phvul.005G130600, Phvul.005G132300, Phvul.005G132600, Phvul.005G132800, Phvul.005G133100, Phvul.005G136800, Phvul.005G137300, Phvul.005G137400, Phvul.005G137500, Phvul.005G138400,
Phvul.005G138700, Phvul.005G139900, Phvul.005G143100, Phvul.005G143300, Phvul.005G143800, Phvul.005G144200, Phvul.005G145100, Phvul.005G145500, Phvul.005G146900, Phvul.005G147200, Phvul.005G147400, Phvul.005G148000, Phvul.005G148800, Phvul.005G150400, Phvul.005G153600, Phvul.005G154100, Phvul.005G154400, Phvul.005G154800, Phvul.005G156200, Phvul.005G156600, Phvul.005G156700, Phvul.005G157100, Phvul.005G157500, Phvul.005G157600, Phvul.005G159000,
Phvul.005G159100, Phvul.005G159300, Phvul.005G161900, Phvul.005G162700, Phvul.005G162900, Phvul.005G163100, Phvul.005G163300, Phvul.005G164400, Phvul.005G164500, Phvul.005G166300, Phvul.005G167800, Phvul.005G168400, Phvul.005G168900, Phvul.005G169500, Phvul.005G169600, Phvul.005G170300, Phvul.005G170700, Phvul.005G171400, Phvul.005G172600, Phvul.005G172700, Phvul.005G173000, Phvul.005G173300, Phvul.005G173600, Phvul.005G174800, Phvul.005G175000,
Phvul.005G180700, Phvul.005G181900, Phvul.005G182000, Phvul.005G182400, Phvul.005G182900, Phvul.005G184100, Phvul.005G185000, Phvul.005G185100, Phvul.006G000400, Phvul.006G000500, Phvul.006G001000, Phvul.006G001100, Phvul.006G001300, Phvul.006G001400, Phvul.006G002400, Phvul.006G003300, Phvul.006G003600, Phvul.006G003700, Phvul.006G003900, Phvul.006G004000, Phvul.006G004200, Phvul.006G005200, Phvul.006G005600, Phvul.006G006300, Phvul.006G006800,
Phvul.006G007800, Phvul.006G008300, Phvul.006G008600, Phvul.006G010800, Phvul.006G012800, Phvul.006G013800, Phvul.006G014100, Phvul.006G014200, Phvul.006G014500, Phvul.006G015700, Phvul.006G016300, Phvul.006G017700, Phvul.006G018500, Phvul.006G018700, Phvul.006G020000, Phvul.006G021100, Phvul.006G022200, Phvul.006G022900, Phvul.006G023900, Phvul.006G025400, Phvul.006G025800, Phvul.006G027200, Phvul.006G027500, Phvul.006G027600, Phvul.006G027800,
Phvul.006G028200, Phvul.006G030000, Phvul.006G030100, Phvul.006G030200, Phvul.006G032100, Phvul.006G032300, Phvul.006G032800, Phvul.006G033300, Phvul.006G033500, Phvul.006G034300, Phvul.006G034500, Phvul.006G034600, Phvul.006G034700, Phvul.006G035300, Phvul.006G035400, Phvul.006G035500, Phvul.006G036300, Phvul.006G036600, Phvul.006G038600, Phvul.006G038800, Phvul.006G039400, Phvul.006G039800, Phvul.006G040300, Phvul.006G040400, Phvul.006G041300,
Phvul.006G041900, Phvul.006G042100, Phvul.006G042300, Phvul.006G042900, Phvul.006G045100, Phvul.006G045700, Phvul.006G046900, Phvul.006G047400, Phvul.006G047500, Phvul.006G048600, Phvul.006G049300, Phvul.006G050400, Phvul.006G050600, Phvul.006G051000, Phvul.006G051800, Phvul.006G051900, Phvul.006G052100, Phvul.006G053000, Phvul.006G054500, Phvul.006G056400, Phvul.006G057500, Phvul.006G058100, Phvul.006G058600, Phvul.006G058800, Phvul.006G059500,
Phvul.006G060000, Phvul.006G061700, Phvul.006G062600, Phvul.006G063000, Phvul.006G063100, Phvul.006G063900, Phvul.006G065000, Phvul.006G065700, Phvul.006G065800, Phvul.006G065900, Phvul.006G067400, Phvul.006G067700, Phvul.006G068000, Phvul.006G068200, Phvul.006G069900, Phvul.006G070600, Phvul.006G071800, Phvul.006G072000, Phvul.006G072200, Phvul.006G072300, Phvul.006G072500, Phvul.006G074100, Phvul.006G074900, Phvul.006G075400, Phvul.006G075900,
Phvul.006G077000, Phvul.006G077200, Phvul.006G078700, Phvul.006G079300, Phvul.006G080000, Phvul.006G086100, Phvul.006G086700, Phvul.006G089200, Phvul.006G089800, Phvul.006G090600, Phvul.006G091100, Phvul.006G092500, Phvul.006G093000, Phvul.006G093800, Phvul.006G095100, Phvul.006G096700, Phvul.006G097100, Phvul.006G097500, Phvul.006G098900, Phvul.006G099000, Phvul.006G099300, Phvul.006G100600, Phvul.006G100800, Phvul.006G103100, Phvul.006G103200,
Phvul.006G104800, Phvul.006G106000, Phvul.006G106500, Phvul.006G106600, Phvul.006G106900, Phvul.006G108200, Phvul.006G108300, Phvul.006G108800, Phvul.006G108900, Phvul.006G109200, Phvul.006G109600, Phvul.006G109700, Phvul.006G109800, Phvul.006G111800, Phvul.006G112000, Phvul.006G112200, Phvul.006G113400, Phvul.006G114000, Phvul.006G114600, Phvul.006G114900, Phvul.006G115300, Phvul.006G115800, Phvul.006G117400, Phvul.006G117800, Phvul.006G118100,
Phvul.006G118600, Phvul.006G118900, Phvul.006G119900, Phvul.006G120100, Phvul.006G121700, Phvul.006G123100, Phvul.006G123700, Phvul.006G123800, Phvul.006G124500, Phvul.006G125500, Phvul.006G126000, Phvul.006G126500, Phvul.006G128300, Phvul.006G128600, Phvul.006G128900, Phvul.006G129100, Phvul.006G130400, Phvul.006G130900, Phvul.006G131600, Phvul.006G131800, Phvul.006G132300, Phvul.006G132500, Phvul.006G132800, Phvul.006G133200, Phvul.006G133700,
Phvul.006G134100, Phvul.006G134400, Phvul.006G134600, Phvul.006G135100, Phvul.006G135600, Phvul.006G136600, Phvul.006G137800, Phvul.006G138700, Phvul.006G140300, Phvul.006G141800, Phvul.006G142600, Phvul.006G143400, Phvul.006G143900, Phvul.006G144100, Phvul.006G145600, Phvul.006G146200, Phvul.006G146600, Phvul.006G146800, Phvul.006G147800, Phvul.006G148200, Phvul.006G149900, Phvul.006G150200, Phvul.006G150600, Phvul.006G150800, Phvul.006G151600,
Phvul.006G152300, Phvul.006G153100, Phvul.006G153200, Phvul.006G154300, Phvul.006G156200, Phvul.006G157200, Phvul.006G159400, Phvul.006G159700, Phvul.006G160100, Phvul.006G160500, Phvul.006G160800, Phvul.006G161200, Phvul.006G161800, Phvul.006G162400, Phvul.006G166600, Phvul.006G167600, Phvul.006G168600, Phvul.006G170700, Phvul.006G171900, Phvul.006G172000, Phvul.006G172500, Phvul.006G173500, Phvul.006G174800, Phvul.006G175200, Phvul.006G175800,
Phvul.006G176100, Phvul.006G176200, Phvul.006G176800, Phvul.006G177600, Phvul.006G178100, Phvul.006G180100, Phvul.006G181000, Phvul.006G182000, Phvul.006G184600, Phvul.006G184800, Phvul.006G186100, Phvul.006G187200, Phvul.006G188000, Phvul.006G188400, Phvul.006G189600, Phvul.006G189700, Phvul.006G190400, Phvul.006G190600, Phvul.006G191400, Phvul.006G192500, Phvul.006G193500, Phvul.006G194200, Phvul.006G196200, Phvul.006G196300, Phvul.006G198600,
Phvul.006G199200, Phvul.006G199800, Phvul.006G199900, Phvul.006G200900, Phvul.006G201200, Phvul.006G202200, Phvul.006G202500, Phvul.006G203400, Phvul.006G205300, Phvul.006G206200, Phvul.006G206800, Phvul.006G207700, Phvul.006G208100, Phvul.006G210500, Phvul.006G210800, Phvul.006G212300, Phvul.006G214200, Phvul.006G214400, Phvul.006G216100, Phvul.006G218000, Phvul.006G218400, Phvul.006G219400, Phvul.006G219600, Phvul.006G219700, Phvul.006G220500,
Phvul.006G221100, Phvul.006G221500, Phvul.007G000200, Phvul.007G000500, Phvul.007G000600, Phvul.007G001200, Phvul.007G003000, Phvul.007G003600, Phvul.007G004100, Phvul.007G004200, Phvul.007G004800, Phvul.007G004900, Phvul.007G005300, Phvul.007G005600, Phvul.007G006800, Phvul.007G007200, Phvul.007G007300, Phvul.007G007500, Phvul.007G007800, Phvul.007G008100, Phvul.007G008900, Phvul.007G009200, Phvul.007G010600, Phvul.007G012100, Phvul.007G013300,
Phvul.007G013700, Phvul.007G013800, Phvul.007G014300, Phvul.007G014900, Phvul.007G015500, Phvul.007G017000, Phvul.007G017700, Phvul.007G017900, Phvul.007G018800, Phvul.007G021100, Phvul.007G021600, Phvul.007G021700, Phvul.007G023300, Phvul.007G024900, Phvul.007G026700, Phvul.007G027500, Phvul.007G028400, Phvul.007G029000, Phvul.007G029200, Phvul.007G029400, Phvul.007G031100, Phvul.007G032500, Phvul.007G033500, Phvul.007G033800, Phvul.007G034800,
Phvul.007G035500, Phvul.007G037000, Phvul.007G038200, Phvul.007G038800, Phvul.007G039200, Phvul.007G039300, Phvul.007G040600, Phvul.007G041700, Phvul.007G042500, Phvul.007G042800, Phvul.007G043100, Phvul.007G043300, Phvul.007G043400, Phvul.007G043500, Phvul.007G043600, Phvul.007G043900, Phvul.007G044300, Phvul.007G044900, Phvul.007G045100, Phvul.007G046500, Phvul.007G046700, Phvul.007G047100, Phvul.007G050100, Phvul.007G053200, Phvul.007G053900,
Phvul.007G054100, Phvul.007G054500, Phvul.007G055100, Phvul.007G056400, Phvul.007G057300, Phvul.007G057700, Phvul.007G061000, Phvul.007G061400, Phvul.007G061500, Phvul.007G062400, Phvul.007G063700, Phvul.007G063900, Phvul.007G064900, Phvul.007G065700, Phvul.007G067200, Phvul.007G067300, Phvul.007G069000, Phvul.007G069100, Phvul.007G069400, Phvul.007G069800, Phvul.007G069900, Phvul.007G073400, Phvul.007G074400, Phvul.007G074700, Phvul.007G074800,
Phvul.007G074900, Phvul.007G075100, Phvul.007G075900, Phvul.007G076700, Phvul.007G077900, Phvul.007G078000, Phvul.007G078300, Phvul.007G080000, Phvul.007G080400, Phvul.007G080600, Phvul.007G083100, Phvul.007G083400, Phvul.007G083800, Phvul.007G084500, Phvul.007G084600, Phvul.007G084800, Phvul.007G085500, Phvul.007G087800, Phvul.007G088800, Phvul.007G091400, Phvul.007G092100, Phvul.007G092500, Phvul.007G093700, Phvul.007G094200, Phvul.007G097300,
Phvul.007G098400, Phvul.007G099300, Phvul.007G100400, Phvul.007G102900, Phvul.007G103600, Phvul.007G104500, Phvul.007G104900, Phvul.007G105400, Phvul.007G106000, Phvul.007G106100, Phvul.007G106600, Phvul.007G107900, Phvul.007G108800, Phvul.007G111300, Phvul.007G111800, Phvul.007G111900, Phvul.007G113500, Phvul.007G114100, Phvul.007G114200, Phvul.007G114500, Phvul.007G115200, Phvul.007G117800, Phvul.007G118500, Phvul.007G118800, Phvul.007G121000,
Phvul.007G121500, Phvul.007G121700, Phvul.007G123600, Phvul.007G123700, Phvul.007G125800, Phvul.007G125900, Phvul.007G127400, Phvul.007G128700, Phvul.007G129200, Phvul.007G130600, Phvul.007G131200, Phvul.007G132900, Phvul.007G133200, Phvul.007G133300, Phvul.007G133800, Phvul.007G134200, Phvul.007G134400, Phvul.007G134600, Phvul.007G134900, Phvul.007G136800, Phvul.007G137800, Phvul.007G139600, Phvul.007G139700, Phvul.007G140200, Phvul.007G140800,
Phvul.007G142200, Phvul.007G142600, Phvul.007G143600, Phvul.007G145000, Phvul.007G145100, Phvul.007G145300, Phvul.007G145400, Phvul.007G146100, Phvul.007G146900, Phvul.007G148200, Phvul.007G150300, Phvul.007G151300, Phvul.007G152800, Phvul.007G153100, Phvul.007G154800, Phvul.007G155400, Phvul.007G155900, Phvul.007G156100, Phvul.007G160500, Phvul.007G160800, Phvul.007G161200, Phvul.007G162000, Phvul.007G162100, Phvul.007G162500, Phvul.007G162600,
Phvul.007G163500, Phvul.007G164400, Phvul.007G166700, Phvul.007G167300, Phvul.007G167400, Phvul.007G167600, Phvul.007G167800, Phvul.007G168900, Phvul.007G171100, Phvul.007G171300, Phvul.007G171400, Phvul.007G172300, Phvul.007G172900, Phvul.007G173200, Phvul.007G173900, Phvul.007G174900, Phvul.007G175300, Phvul.007G176600, Phvul.007G177500, Phvul.007G177900, Phvul.007G179100, Phvul.007G180200, Phvul.007G180600, Phvul.007G180900, Phvul.007G181100,
Phvul.007G183200, Phvul.007G183500, Phvul.007G183800, Phvul.007G183900, Phvul.007G184300, Phvul.007G184500, Phvul.007G185600, Phvul.007G186100, Phvul.007G187000, Phvul.007G188100, Phvul.007G189200, Phvul.007G189500, Phvul.007G189600, Phvul.007G190000, Phvul.007G190200, Phvul.007G191000, Phvul.007G192100, Phvul.007G193100, Phvul.007G193400, Phvul.007G194800, Phvul.007G196200, Phvul.007G196900, Phvul.007G197400, Phvul.007G197600, Phvul.007G199200,
Phvul.007G199300, Phvul.007G199500, Phvul.007G199600, Phvul.007G199700, Phvul.007G199800, Phvul.007G200300, Phvul.007G200600, Phvul.007G201500, Phvul.007G201900, Phvul.007G202600, Phvul.007G204100, Phvul.007G204400, Phvul.007G204900, Phvul.007G205900, Phvul.007G206100, Phvul.007G207000, Phvul.007G207800, Phvul.007G208300, Phvul.007G209200, Phvul.007G209500, Phvul.007G212900, Phvul.007G213000, Phvul.007G214300, Phvul.007G214400, Phvul.007G214800,
Phvul.007G216800, Phvul.007G217000, Phvul.007G218400, Phvul.007G220400, Phvul.007G220800, Phvul.007G220900, Phvul.007G221600, Phvul.007G222200, Phvul.007G222600, Phvul.007G223200, Phvul.007G223300, Phvul.007G225200, Phvul.007G225600, Phvul.007G226600, Phvul.007G227200, Phvul.007G227500, Phvul.007G228100, Phvul.007G228700, Phvul.007G229300, Phvul.007G231200, Phvul.007G231500, Phvul.007G232600, Phvul.007G233300, Phvul.007G233800, Phvul.007G234000,
Phvul.007G234200, Phvul.007G236300, Phvul.007G236800, Phvul.007G237800, Phvul.007G238000, Phvul.007G238600, Phvul.007G239900, Phvul.007G241200, Phvul.007G242500, Phvul.007G242600, Phvul.007G242900, Phvul.007G243600, Phvul.007G243800, Phvul.007G244100, Phvul.007G244300, Phvul.007G246200, Phvul.007G247600, Phvul.007G249200, Phvul.007G250800, Phvul.007G251400, Phvul.007G252400, Phvul.007G253000, Phvul.007G253100, Phvul.007G254100, Phvul.007G257800,
Phvul.007G259000, Phvul.007G259200, Phvul.007G259400, Phvul.007G260000, Phvul.007G260500, Phvul.007G260800, Phvul.007G261700, Phvul.007G263400, Phvul.007G265000, Phvul.007G265100, Phvul.007G266500, Phvul.007G266600, Phvul.007G267300, Phvul.007G267500, Phvul.007G267900, Phvul.007G268200, Phvul.007G268800, Phvul.007G270500, Phvul.007G270600, Phvul.007G271400, Phvul.007G271800, Phvul.007G272200, Phvul.007G273600, Phvul.007G273700, Phvul.007G274400,
Phvul.007G274600, Phvul.007G276600, Phvul.007G277600, Phvul.007G279700, Phvul.007G280600, Phvul.007G281100, Phvul.008G001100, Phvul.008G002300, Phvul.008G003100, Phvul.008G003200, Phvul.008G005100, Phvul.008G005300, Phvul.008G006200, Phvul.008G006300, Phvul.008G007200, Phvul.008G007400, Phvul.008G007800, Phvul.008G009100, Phvul.008G009700, Phvul.008G009900, Phvul.008G010100, Phvul.008G011300, Phvul.008G012400, Phvul.008G013000, Phvul.008G013800,
Phvul.008G014700, Phvul.008G015100, Phvul.008G016000, Phvul.008G016200, Phvul.008G016400, Phvul.008G016800, Phvul.008G017500, Phvul.008G017700, Phvul.008G018800, Phvul.008G019000, Phvul.008G019100, Phvul.008G019200, Phvul.008G019600, Phvul.008G020900, Phvul.008G021300, Phvul.008G022300, Phvul.008G022500, Phvul.008G022600, Phvul.008G022800, Phvul.008G025600, Phvul.008G026500, Phvul.008G026600, Phvul.008G027200, Phvul.008G027800, Phvul.008G029100,
Phvul.008G029800, Phvul.008G031900, Phvul.008G033900, Phvul.008G034500, Phvul.008G035400, Phvul.008G036100, Phvul.008G036900, Phvul.008G037000, Phvul.008G037100, Phvul.008G037200, Phvul.008G037800, Phvul.008G038900, Phvul.008G039900, Phvul.008G040500, Phvul.008G042000, Phvul.008G042500, Phvul.008G043100, Phvul.008G044800, Phvul.008G045500, Phvul.008G046100, Phvul.008G046500, Phvul.008G046700, Phvul.008G046900, Phvul.008G047800, Phvul.008G049100

Regulon: Phvul.005G161200 targets
